Isopentenyl diphosphate biosynthesis via mevalonate pathway in Eumeta japonica

Class: Isoprenoid biosynthesis. Proteins placed by automatic annotation (unreviewed entries).

Sub-pathway: isopentenyl diphosphate from (R)-mevalonate
Step 1 of 3: mevalonate kinase (EC 2.7.1.36). Genes: MVK (EVAR_42750_1, A0A4C1XL38)
  (R)-mevalonate + ATP = (R)-5-phosphomevalonate + ADP + H(+) [RHEA:17065]

Not placed at a step:
Other members. Genes: PMVK (EVAR_2823_1, A0A4C1T2P1)
